Tmem132c
Organism: Mus musculus (translated from human by orthology)
Identifier: E9QP73

Regulation collected from pathway and interaction resources:
- Foxp3 (Forkhead box protein P3) regulates transcription of Tmem132c [HTRIdb; PMID 20554955]